NADH dehydrogenase in Thermacetogenium phaeum DSM 12270

Genome GCF_000305935.1 (Clostridia); 6 of 15 orthologous groups present.

- NuoC, NADH:ubiquinone oxidoreductase 27 kD subunit (chain C) (COG0852; EC 7.1.1.2): TPH_RS10570 (WP_015051202.1, 125 aa)
  a ubiquinone + NADH + 5 H(+)(in) = a ubiquinol + NAD(+) + 4 H(+)(out)
- NuoL, Membrane H+-translocase/NADH:ubiquinone oxidoreductase subunit 5 (chain L)/Multisubunit Na+/H+ antiporter, MnhA subunit (COG1009; EC 7.1.1.2): TPH_RS10585 (WP_015051205.1, 661 aa)
  a ubiquinone + NADH + 5 H(+)(in) = a ubiquinol + NAD(+) + 4 H(+)(out)
- NuoG, NADH dehydrogenase/NADH:ubiquinone oxidoreductase 75 kD subunit (chain G) (COG1034; EC 7.1.1.2): TPH_RS00760 (WP_028991198.1, 107 aa), TPH_RS02150 (WP_015049587.1, 247 aa), TPH_RS04045 (WP_015049920.1, 1131 aa), TPH_RS04145 (WP_015049937.1, 253 aa), TPH_RS07435 (WP_015050575.1, 213 aa)
  a ubiquinone + NADH + 5 H(+)(in) = a ubiquinol + NAD(+) + 4 H(+)(out)
- NuoI, Formate hydrogenlyase subunit 6/NADH:ubiquinone oxidoreductase 23 kD subunit (chain I) (COG1143; EC 7.1.1.2): TPH_RS00655 (WP_028991204.1, 318 aa), TPH_RS08790 (WP_015050846.1, 98 aa), TPH_RS09030 (WP_015050892.1, 135 aa), TPH_RS10560 (WP_015051200.1, 116 aa), TPH_RS13065 (WP_015051662.1, 183 aa)
  a ubiquinone + NADH + 5 H(+)(in) = a ubiquinol + NAD(+) + 4 H(+)(out)
- NuoF, NADH:ubiquinone oxidoreductase, NADH-binding 51 kD subunit (chain F) (COG1894; EC 7.1.1.2): TPH_RS02145 (WP_015049586.1, 584 aa), TPH_RS04040 (WP_236608854.1, 571 aa), TPH_RS04140 (WP_248642575.1, 498 aa), TPH_RS07440 (WP_201764544.1, 619 aa), TPH_RS09170 (WP_015050918.1, 597 aa), TPH_RS10770 (WP_015051235.1, 584 aa)
  a ubiquinone + NADH + 5 H(+)(in) = a ubiquinol + NAD(+) + 4 H(+)(out)
- NuoE, NADH:ubiquinone oxidoreductase 24 kD subunit (chain E) (COG1905; EC 7.1.1.2): TPH_RS02140 (WP_015049585.1, 171 aa), TPH_RS04035 (WP_015049918.1, 168 aa), TPH_RS04135 (WP_037999485.1, 155 aa), TPH_RS07445 (WP_015050577.1, 183 aa), TPH_RS09180 (WP_236608777.1, 201 aa), TPH_RS10765 (WP_015051234.1, 179 aa)
  a ubiquinone + NADH + 5 H(+)(in) = a ubiquinol + NAD(+) + 4 H(+)(out)
Not found in this genome: NuoB (COG0377), NuoD (COG0649), NuoK (COG0713), NuoA (COG0838), NuoJ (COG0839), NuoH (COG1005), NuoN (COG1007), NuoM (COG1008), NDUFA12 (COG3761)
